Pathway: Fatty acid biosynthesis - Aliarcobacter butzleri RM4018
KEGG pathway abu00061
Organism: Aliarcobacter butzleri RM4018 (Prokaryotes > Bacteria > Campylobacterota > Aliarcobacter)
Genes are placed on KEGG's reference pathway by orthology. The organism may not use every step.
Class: Metabolism > Lipid metabolism

[Fatty acid biosynthesis, elongation (module M00083, complete in this genome)]
Step 1: Acetyl-[acyl-carrier protein] + Malonyl-[acyl-carrier protein] => Acetoacetyl-[acp]. Acetyl-[acyl-carrier protein] + Malonyl-[acyl-carrier protein] <=> Acetoacetyl-[acp] + CO2 + Acyl-carrier protein (R04355, EC 2.3.1.179). Catalysed by 3-oxoacyl-[acyl-carrier-protein] synthase II: fabF (Abu_2056).
Step 2: Acetoacetyl-[acp] <=> (3R)-3-Hydroxybutanoyl-[acyl-carrier protein]. (3R)-3-Hydroxybutanoyl-[acyl-carrier protein] + NADP+ <=> Acetoacetyl-[acp] + NADPH + H+ (R04533, EC 1.1.1.100). Catalysed by 3-oxoacyl-[acyl-carrier protein] reductase: fabG (Abu_2058).
Step 3: (3R)-3-Hydroxybutanoyl-[acyl-carrier protein] <=> But-2-enoyl-[acyl-carrier protein]. (3R)-3-Hydroxybutanoyl-[acyl-carrier protein] <=> But-2-enoyl-[acyl-carrier protein] + H2O (R04428, EC 4.2.1.59). Catalysed by 3-hydroxyacyl-[acyl-carrier-protein] dehydratase: fabZ (Abu_2216).
Step 4: But-2-enoyl-[acyl-carrier protein] <=> Butyryl-[acp]. Butyryl-[acp] + NAD+ <=> But-2-enoyl-[acyl-carrier protein] + NADH + H+ (R04429, EC 1.3.1.9). Catalysed by enoyl-[acyl-carrier protein] reductase I: fabI (Abu_2135). Alternatively: Butyryl-[acp] + NADP+ <=> But-2-enoyl-[acyl-carrier protein] + NADPH + H+ (R04430, EC 1.3.1.10). Catalysed by enoyl-[acyl-carrier protein] reductase I: fabI.
Step 5: Butyryl-[acp] + Malonyl-[acyl-carrier protein] => 3-Oxohexanoyl-[acp]. Butyryl-[acp] + Malonyl-[acyl-carrier protein] <=> 3-Oxohexanoyl-[acp] + CO2 + Acyl-carrier protein (R04952, EC 2.3.1.179). Catalysed by 3-oxoacyl-[acyl-carrier-protein] synthase II: fabF.
Step 6: 3-Oxohexanoyl-[acp] <=> (3R)-3-Hydroxyhexanoyl-[acyl-carrier protein]. (3R)-3-Hydroxyhexanoyl-[acyl-carrier protein] + NADP+ <=> 3-Oxohexanoyl-[acp] + NADPH + H+ (R04953, EC 1.1.1.100). Catalysed by 3-oxoacyl-[acyl-carrier protein] reductase: fabG.
Step 7: (3R)-3-Hydroxyhexanoyl-[acyl-carrier protein] <=> trans-Hex-2-enoyl-[acp]. (3R)-3-Hydroxyhexanoyl-[acyl-carrier protein] <=> trans-Hex-2-enoyl-[acp] + H2O (R04954, EC 4.2.1.59). Catalysed by 3-hydroxyacyl-[acyl-carrier-protein] dehydratase: fabZ.
Step 8: trans-Hex-2-enoyl-[acp] <=> Hexanoyl-[acp]. Hexanoyl-[acp] + NAD+ <=> trans-Hex-2-enoyl-[acp] + NADH + H+ (R04955, EC 1.3.1.9). Catalysed by enoyl-[acyl-carrier protein] reductase I: fabI. Alternatively: Hexanoyl-[acp] + NADP+ <=> trans-Hex-2-enoyl-[acp] + NADPH + H+ (R04956, EC 1.3.1.10). Catalysed by enoyl-[acyl-carrier protein] reductase I: fabI.
Step 9: Hexanoyl-[acp] + Malonyl-[acyl-carrier protein] => 3-Oxooctanoyl-[acp]. Hexanoyl-[acp] + Malonyl-[acyl-carrier protein] <=> 3-Oxooctanoyl-[acp] + CO2 + Acyl-carrier protein (R04957, EC 2.3.1.179). Catalysed by 3-oxoacyl-[acyl-carrier-protein] synthase II: fabF.
Step 10: 3-Oxooctanoyl-[acp] <=> (3R)-3-Hydroxyoctanoyl-[acyl-carrier protein]. (3R)-3-Hydroxyoctanoyl-[acyl-carrier protein] + NADP+ <=> 3-Oxooctanoyl-[acp] + NADPH + H+ (R04536, EC 1.1.1.100). Catalysed by 3-oxoacyl-[acyl-carrier protein] reductase: fabG.
Step 11: (3R)-3-Hydroxyoctanoyl-[acyl-carrier protein] <=> trans-Oct-2-enoyl-[acp]. (3R)-3-Hydroxyoctanoyl-[acyl-carrier protein] <=> trans-Oct-2-enoyl-[acp] + H2O (R04537, EC 4.2.1.59). Catalysed by 3-hydroxyacyl-[acyl-carrier-protein] dehydratase: fabZ.
Step 12: trans-Oct-2-enoyl-[acp] <=> Octanoyl-[acp]. Octanoyl-[acp] + NAD+ <=> trans-Oct-2-enoyl-[acp] + NADH + H+ (R04958, EC 1.3.1.9). Catalysed by enoyl-[acyl-carrier protein] reductase I: fabI. Alternatively: Octanoyl-[acp] + NADP+ <=> trans-Oct-2-enoyl-[acp] + NADPH + H+ (R04959, EC 1.3.1.10). Catalysed by enoyl-[acyl-carrier protein] reductase I: fabI.
Step 13: Octanoyl-[acp] + Malonyl-[acyl-carrier protein] => 3-Oxodecanoyl-[acp]. Octanoyl-[acp] + Malonyl-[acyl-carrier protein] <=> 3-Oxodecanoyl-[acp] + CO2 + Acyl-carrier protein (R04960, EC 2.3.1.179). Catalysed by 3-oxoacyl-[acyl-carrier-protein] synthase II: fabF.
Step 14: 3-Oxodecanoyl-[acp] <=> (3R)-3-Hydroxydecanoyl-[acyl-carrier protein]. (3R)-3-Hydroxydecanoyl-[acyl-carrier protein] + NADP+ <=> 3-Oxodecanoyl-[acp] + NADPH (R04534, EC 1.1.1.100). Catalysed by 3-oxoacyl-[acyl-carrier protein] reductase: fabG.
Step 15: (3R)-3-Hydroxydecanoyl-[acyl-carrier protein] <=> trans-Dec-2-enoyl-[acp]. (3R)-3-Hydroxydecanoyl-[acyl-carrier protein] <=> trans-Dec-2-enoyl-[acp] + H2O (R04535, EC 4.2.1.59). Catalysed by 3-hydroxyacyl-[acyl-carrier-protein] dehydratase: fabZ.
Step 16: trans-Dec-2-enoyl-[acp] <=> Decanoyl-[acp]. Decanoyl-[acp] + NAD+ <=> trans-Dec-2-enoyl-[acp] + NADH + H+ (R04961, EC 1.3.1.9). Catalysed by enoyl-[acyl-carrier protein] reductase I: fabI. Alternatively: Decanoyl-[acp] + NADP+ <=> trans-Dec-2-enoyl-[acp] + NADPH + H+ (R04962, EC 1.3.1.10). Catalysed by enoyl-[acyl-carrier protein] reductase I: fabI.
Step 17: Decanoyl-[acp] + Malonyl-[acyl-carrier protein] => 3-Oxododecanoyl-[acp]. Decanoyl-[acp] + Malonyl-[acyl-carrier protein] <=> 3-Oxododecanoyl-[acp] + CO2 + Acyl-carrier protein (R04963, EC 2.3.1.179). Catalysed by 3-oxoacyl-[acyl-carrier-protein] synthase II: fabF.
Step 18: 3-Oxododecanoyl-[acp] <=> (3R)-3-Hydroxydodecanoyl-[acyl-carrier protein]. (3R)-3-Hydroxydodecanoyl-[acyl-carrier protein] + NADP+ <=> 3-Oxododecanoyl-[acp] + NADPH + H+ (R04964, EC 1.1.1.100). Catalysed by 3-oxoacyl-[acyl-carrier protein] reductase: fabG.
Step 19: (3R)-3-Hydroxydodecanoyl-[acyl-carrier protein] <=> trans-Dodec-2-enoyl-[acp]. (3R)-3-Hydroxydodecanoyl-[acyl-carrier protein] <=> trans-Dodec-2-enoyl-[acp] + H2O (R04965, EC 4.2.1.59). Catalysed by 3-hydroxyacyl-[acyl-carrier-protein] dehydratase: fabZ.
Step 20: trans-Dodec-2-enoyl-[acp] <=> Dodecanoyl-[acyl-carrier protein]. Dodecanoyl-[acyl-carrier protein] + NAD+ <=> trans-Dodec-2-enoyl-[acp] + NADH + H+ (R04724, EC 1.3.1.9). Catalysed by enoyl-[acyl-carrier protein] reductase I: fabI. Alternatively: Dodecanoyl-[acyl-carrier protein] + NADP+ <=> trans-Dodec-2-enoyl-[acp] + NADPH + H+ (R04725, EC 1.3.1.10). Catalysed by enoyl-[acyl-carrier protein] reductase I: fabI.
Step 21: Dodecanoyl-[acyl-carrier protein] + Malonyl-[acyl-carrier protein] => 3-Oxotetradecanoyl-[acp]. Dodecanoyl-[acyl-carrier protein] + Malonyl-[acyl-carrier protein] <=> 3-Oxotetradecanoyl-[acp] + CO2 + Acyl-carrier protein (R04726, EC 2.3.1.179). Catalysed by 3-oxoacyl-[acyl-carrier-protein] synthase II: fabF.
Step 22: 3-Oxotetradecanoyl-[acp] <=> (3R)-3-Hydroxytetradecanoyl-[acyl-carrier protein]. (3R)-3-Hydroxytetradecanoyl-[acyl-carrier protein] + NADP+ <=> 3-Oxotetradecanoyl-[acp] + NADPH + H+ (R04566, EC 1.1.1.100). Catalysed by 3-oxoacyl-[acyl-carrier protein] reductase: fabG.
Step 23: (3R)-3-Hydroxytetradecanoyl-[acyl-carrier protein] <=> trans-Tetradec-2-enoyl-[acp]. (3R)-3-Hydroxytetradecanoyl-[acyl-carrier protein] <=> trans-Tetradec-2-enoyl-[acp] + H2O (R04568, EC 4.2.1.59). Catalysed by 3-hydroxyacyl-[acyl-carrier-protein] dehydratase: fabZ.
Step 24: trans-Tetradec-2-enoyl-[acp] <=> Tetradecanoyl-[acp]. Tetradecanoyl-[acp] + NAD+ <=> trans-Tetradec-2-enoyl-[acp] + NADH + H+ (R04966, EC 1.3.1.9). Catalysed by enoyl-[acyl-carrier protein] reductase I: fabI. Alternatively: Tetradecanoyl-[acp] + NADP+ <=> trans-Tetradec-2-enoyl-[acp] + NADPH + H+ (R04967, EC 1.3.1.10). Catalysed by enoyl-[acyl-carrier protein] reductase I: fabI.
Step 25: Tetradecanoyl-[acp] + Malonyl-[acyl-carrier protein] => 3-Oxohexadecanoyl-[acp]. Tetradecanoyl-[acp] + Malonyl-[acyl-carrier protein] <=> 3-Oxohexadecanoyl-[acp] + CO2 + Acyl-carrier protein (R04968, EC 2.3.1.179). Catalysed by 3-oxoacyl-[acyl-carrier-protein] synthase II: fabF.
Step 26: 3-Oxohexadecanoyl-[acp] <=> (3R)-3-Hydroxypalmitoyl-[acyl-carrier protein]. (3R)-3-Hydroxypalmitoyl-[acyl-carrier protein] + NADP+ <=> 3-Oxohexadecanoyl-[acp] + NADPH + H+ (R04543, EC 1.1.1.100). Catalysed by 3-oxoacyl-[acyl-carrier protein] reductase: fabG.
Step 27: (3R)-3-Hydroxypalmitoyl-[acyl-carrier protein] <=> trans-Hexadec-2-enoyl-[acp]. (3R)-3-Hydroxypalmitoyl-[acyl-carrier protein] <=> trans-Hexadec-2-enoyl-[acp] + H2O (R04544, EC 4.2.1.59). Catalysed by 3-hydroxyacyl-[acyl-carrier-protein] dehydratase: fabZ.
Step 28: trans-Hexadec-2-enoyl-[acp] <=> Hexadecanoyl-[acp]. Hexadecanoyl-[acp] + NAD+ <=> trans-Hexadec-2-enoyl-[acp] + NADH + H+ (R04969, EC 1.3.1.9). Catalysed by enoyl-[acyl-carrier protein] reductase I: fabI. Alternatively: Hexadecanoyl-[acp] + NADP+ <=> trans-Hexadec-2-enoyl-[acp] + NADPH + H+ (R04970, EC 1.3.1.10). Catalysed by enoyl-[acyl-carrier protein] reductase I: fabI.

[Fatty acid biosynthesis, initiation (module M00082, complete in this genome)]
Step 1: Acetyl-CoA <=> Malonyl-CoA. ATP + Acetyl-CoA + HCO3- <=> ADP + Orthophosphate + Malonyl-CoA (R00742, EC 6.4.1.2). Catalysed by acetyl-CoA carboxylase, biotin carboxylase subunit: accC1 (Abu_0041); acetyl-CoA carboxylase carboxyl transferase subunit alpha: accA (Abu_2055); acetyl-CoA carboxylase carboxyl transferase subunit beta: accD (Abu_0446); acetyl-CoA carboxylase biotin carboxyl carrier protein: accB (Abu_0040).
Step 2: Malonyl-CoA => Malonyl-[acyl-carrier protein]. Malonyl-CoA + Acyl-carrier protein <=> CoA + Malonyl-[acyl-carrier protein] (R01626, EC 2.3.1.39). Catalysed by [acyl-carrier-protein] S-malonyltransferase: fabD (Abu_1586).
Step 3: From the substrate of step 1: Acetyl-CoA => Acetyl-[acyl-carrier protein]. Reaction R01624. No gene is listed for this step.
Step 4: Acetyl-[acyl-carrier protein] + Malonyl-[acyl-carrier protein] => Acetoacetyl-[acp]. Reaction R04355 (fabF), as in step 1 of module M00083.
- Alternative to steps 3-4: Acetyl-CoA + Malonyl-[acyl-carrier protein] => Acetoacetyl-[acp]. Acetyl-CoA + Malonyl-[acyl-carrier protein] <=> Acetoacetyl-[acp] + CoA + CO2 (R10707, EC 2.3.1.180). Catalysed by 3-oxoacyl-[acyl-carrier-protein] synthase III: fabH (Abu_0295).

[Further reactions]
- Acyl-[acyl-carrier protein] + Malonyl-[acyl-carrier protein] => 3-Oxoacyl-[acyl-carrier protein]. Acyl-[acyl-carrier protein] + Malonyl-[acyl-carrier protein] <=> 3-Oxoacyl-[acyl-carrier protein] + CO2 + Acyl-carrier protein (R02768, EC 2.3.1.179). Catalysed by 3-oxoacyl-[acyl-carrier-protein] synthase II: fabF.
- 3-Oxoacyl-[acyl-carrier protein] <=> (3R)-3-Hydroxyacyl-[acyl-carrier protein]. (3R)-3-Hydroxyacyl-[acyl-carrier protein] + NADP+ <=> 3-Oxoacyl-[acyl-carrier protein] + NADPH + H+ (R02767, EC 1.1.1.100). Catalysed by 3-oxoacyl-[acyl-carrier protein] reductase: fabG.
- (3R)-3-Hydroxyacyl-[acyl-carrier protein] <=> trans-2,3-Dehydroacyl-[acyl-carrier protein]. (3R)-3-Hydroxyacyl-[acyl-carrier protein] <=> trans-2,3-Dehydroacyl-[acyl-carrier protein] + H2O (R10208, EC 4.2.1.59). Catalysed by 3-hydroxyacyl-[acyl-carrier-protein] dehydratase: fabZ.
- trans-2,3-Dehydroacyl-[acyl-carrier protein] <=> Acyl-[acyl-carrier protein]. Acyl-[acyl-carrier protein] + NAD+ <=> trans-2,3-Dehydroacyl-[acyl-carrier protein] + NADH + H+ (R01403, EC 1.3.1.9). Catalysed by enoyl-[acyl-carrier protein] reductase I: fabI.
- trans-2,3-Dehydroacyl-[acyl-carrier protein] <=> Acyl-[acyl-carrier protein]. Acyl-[acyl-carrier protein] + NADP+ <=> trans-2,3-Dehydroacyl-[acyl-carrier protein] + NADPH + H+ (R01404, EC 1.3.1.10). Catalysed by enoyl-[acyl-carrier protein] reductase I: fabI.
- Hexadecanoyl-[acp] + Malonyl-[acyl-carrier protein] => 3-Oxostearoyl-[acp]. Hexadecanoyl-[acp] + Malonyl-[acyl-carrier protein] <=> 3-Oxostearoyl-[acp] + Acyl-carrier protein + CO2 (R07762, EC 2.3.1.179). Catalysed by 3-oxoacyl-[acyl-carrier-protein] synthase II: fabF.
- 3-Oxostearoyl-[acp] <=> (3R)-3-Hydroxyoctadecanoyl-[acyl-carrier protein]. 3-Oxostearoyl-[acp] + NADPH + H+ <=> (3R)-3-Hydroxyoctadecanoyl-[acyl-carrier protein] + NADP+ (R07763, EC 1.1.1.100). Catalysed by 3-oxoacyl-[acyl-carrier protein] reductase: fabG.
- (3R)-3-Hydroxyoctadecanoyl-[acyl-carrier protein] <=> (2E)-Octadecenoyl-[acp]. (3R)-3-Hydroxyoctadecanoyl-[acyl-carrier protein] <=> (2E)-Octadecenoyl-[acp] + H2O (R07764, EC 2.3.1.-, 4.2.1.-). Catalysed by 3-hydroxyacyl-[acyl-carrier-protein] dehydratase: fabZ.
- (2E)-Octadecenoyl-[acp] <=> Octadecanoyl-[acyl-carrier protein]. (2E)-Octadecenoyl-[acp] + NADH + H+ <=> Octadecanoyl-[acyl-carrier protein] + NAD+ (R07765, EC 1.3.1.9). Catalysed by enoyl-[acyl-carrier protein] reductase I: fabI.

[Modules complete in this genome]
- Fatty acid biosynthesis, initiation (M00082)
- Fatty acid biosynthesis, elongation (M00083)
